# Thiamine metabolism - Lates calcarifer (barramundi perch)
KEGG pathway lcf00730
Organism: Lates calcarifer (barramundi perch) (Eukaryotes > Animals > Fishes > other Teleostei)
The steps and any description are KEGG's general ones. This genome's genes are matched to them by orthology.
Class: Metabolism > Metabolism of cofactors and vitamins

Reactions:
Thiamin monophosphate => Thiamine. Thiamin monophosphate + H2O <=> Thiamine + Orthophosphate (R02135, EC 3.1.3.1, 3.1.3.2). Catalysed by alkaline phosphatase: alpi.2 (108881217), alpi.1 (108881218), alp3 (108888193), 108894370, alpl (108902530); low molecular weight phosphotyrosine protein phosphatase: acp1 (108895666).
Thiamine => Thiamin diphosphate. ATP + Thiamine <=> AMP + Thiamin diphosphate (R00619, EC 2.7.6.2). Catalysed by thiamine pyrophosphokinase: tpk1 (108900785).
Thiamin diphosphate => Thiamin monophosphate. Thiamin diphosphate + H2O <=> Thiamin monophosphate + Orthophosphate (R00615, EC 3.6.1.15). Catalysed by nucleoside-triphosphatase: ntpcr (108885783).
Thiamin triphosphate => Thiamin diphosphate. Thiamin triphosphate + H2O <=> Thiamin diphosphate + Orthophosphate (R00618, EC 3.6.1.28). Catalysed by thiamine-triphosphatase: thtpa (108898229).
Thiamin diphosphate => Thiamin triphosphate. Thiamin diphosphate + ADP <=> Thiamin triphosphate + AMP (R11319, EC 2.7.4.3). Catalysed by adenylate kinase: ak1 (108874117), ak2 (108881934), ak5 (108884267), 108887242, 108887402, ak8 (108894744), ak4 (108897051), ak7b (108897903).
[Enzyme]-cysteine + L-Cysteine => [Enzyme]-S-sulfanylcysteine. [Enzyme]-cysteine + L-Cysteine <=> [Enzyme]-S-sulfanylcysteine + L-Alanine (R07460, EC 2.8.1.7). Catalysed by cysteine desulfurase: nfs1 (108889778).
